vitamin E biosynthesis (tocotrienols)

Organism: Sphagnum fallax
Source: SfallaxCyc enzyme list, placed on PMN pathways by enzyme name (computationally predicted pathway/genome database)

Identifier: PWY-7436
Synonyms: tocotrienol biosynthesis
Pathway class: Quinol and Quinone Biosynthesis; Vitamin Biosynthesis
Linked pathways: geranylgeranyl diphosphate -> geranylgeranyl diphosphate biosynthesis; homogentisate -> L-phenylalanine biosynthesis III (cytosolic, plants) -> 4-hydroxyphenylpyruvate biosynthesis
Evidence in the reference record: experimental
References: PMID 8827691, 23733887, 12897790, 8464850, 21223386, 22763462, 18810749, 17110122, 526275

Summary (from the reference record of this pathway):
The term vitamin E (tocochromenols) is a collective term for the eight forms of tocotrienols and tocopherols, each existing as α, β, γ, and δ species. Structurally tocotrienols and tocopherols differ only in the degree of unsaturation of their side-chain. The tocotrienol chain comprises three trans-double bonds, whereas the tocopherol chain is fully saturated. In addition, the α, β, γ, and δ species of both compound groups vary in the methylation pattern of the chromanol ring [PMID 12897790]. The tocotrienols are mostly found in monocots and a few dicots [PMID 17110122] whereas tocopherols are wider spread in the plant kingdom and dominate in the dicots [PMID 8827691]. Tocotrienols are known as potent antioxidant and because of that have been appreciated for their nutritive value in human food and animal fodder [PMID 8464850]. Moreover, health-promoting assets of tocotrienols such as anticancer properties [PMID 22095072] made this compound group commercially interesting as nutraceuticals. The biosynthetic pathway of tocotrienols (this pathway) only differs in one step from the biosynthesis of tocopherols (see vitamin E biosynthesis (tocopherols)). The first committed step of the pathway catalyzed by the homogentisate geranylgeranyl transferase (HGGT) is characterized by the high acceptance of geranylgeranyl diphosphate over the similar phytyl diphosphate which leads the way into tocopherol biosynthesis [PMID 12897790, 21223386]. All other enzymes after this step, i.e. tocopherol cyclases [PMID 18810749, 23733887] and tocopherol methyltransferases [PMID 22763462] can work with either one of the precursors and produce either tocotrienols, tocopherols or a mixture of both. This could also be demonstrated by introducing barley HGGT to species which do not produce tocotrienols, e.g. Arabidopsis, corn and tobacco. As a result of the transformation the transgenic plants produced predominantly tocotrienols and enhanced the overall production of vitamin E in those species [PMID 12897790, 21223386, 18810749, 526275].

Reactions in order:
1. geranylgeranyl diphosphate + homogentisate + H+ => diphosphate + 2-methyl-6-geranylgeranyl-1,4-benzoquinol + CO2 (EC 2.5.1.116; RXN-14929)
   no enzyme is linked to this step in the database
2. 2-methyl-6-geranylgeranyl-1,4-benzoquinol => δ-tocotrienol (EC 5.5.1.24; RXN-14921)
   enzyme: delta-tocotrienol cyclase, encoded by Sphfalx07G040500, Sphfalx02G110400, Sphfalx09G101200
3. S-adenosyl-L-methionine + δ-tocotrienol => S-adenosyl-L-homocysteine + β-tocotrienol + H+ (EC 2.1.1.95; RXN-14919)
   enzyme: delta-tocotrienol methyltransferase, encoded by Sphfalx18G094400, Sphfalx18G095000
4. S-adenosyl-L-methionine + 2-methyl-6-geranylgeranyl-1,4-benzoquinol => S-adenosyl-L-homocysteine + 2,3-dimethyl-6-geranylgeranyl-1,4-benzoquinol + H+ (EC 2.1.1.295; RXN-14917)
   enzyme: 2-methyl-6-geranylgeranyl-1,4-benzoquinol methyltransferase, encoded by Sphfalx06G002600
   follows step 1
5. 2,3-dimethyl-6-geranylgeranyl-1,4-benzoquinol => γ-tocotrienol (EC 5.5.1.24; RXN-14922)
   enzyme: gamma-tocotrienol cyclase, encoded by Sphfalx07G040500, Sphfalx02G110400, Sphfalx09G101200
6. S-adenosyl-L-methionine + γ-tocotrienol => S-adenosyl-L-homocysteine + α-tocotrienol + H+ (EC 2.1.1.95; RXN-14918)
   enzyme: gamma-tocotrienol methyltransferase, encoded by Sphfalx18G094400, Sphfalx18G095000

Genes (6): Sphfalx07G040500, Sphfalx02G110400, Sphfalx09G101200, Sphfalx18G094400, Sphfalx18G095000, Sphfalx06G002600
